Nitrate reduction (assimilation) in Photobacterium proteolyticum

Class: Nitrogen metabolism. Proteins placed by automatic annotation (unreviewed entries).

Member: nitrite reductase (cytochrome; ammonia-forming) (EC 1.7.2.2). Genes: nrfA (BIT28_04510, A0A1Q9GSD7)
  6 Fe(III)-[cytochrome c] + NH4(+) + 2 H2O = 6 Fe(II)-[cytochrome c] + nitrite + 8 H(+) [RHEA:13089]
Other members. Genes: BIT28_21140 (A0A1Q9G683), BIT28_04980 (A0A1Q9GSK0)
